Organism: Chlorocebus sabaeus
Source: Rat Genome Database Pathway Ontology annotations
Evidence codes: ISO sequence orthology

Genes annotated directly (2):
- HSP90AA1 (heat shock protein 90 alpha family class A member 1): ISO from SMPDB
- NR3C1 (nuclear receptor subfamily 3 group C member 1): ISO from SMPDB

Pathway: prednisolone pharmacodynamics pathway
The pathway of prednisolone-target interaction and of the biochemical or physiological responses to drug. used to treat a wide range of inflammatory and autoimmune conditions, and also allergic reactions. Genetic variations can cause differences in the response of the organism to the drug.
Identifier: PW:0002487
Parent terms: is a prednisolone drug pathway
